One subsystem of EMBL GEMs Oceanicaulis alexandrii DSM 11625, a genome-scale metabolic model of Oceanicaulis alexandrii DSM 11625: 3 reactions.
The model file names no subsystems; reactions are grouped by the subsystem or pathway that their identifiers have in BiGG, VMH, KEGG or MetaCyc, so a group may be only a fragment of its pathway.

1. Allantoin transport in via proton symport
   Allantoin [extracellular space] + H+ [extracellular space] ⇌ Allantoin [cytosol] + H+ [cytosol]

2. Deoxyadenosine kinase, EC 2.7.1.76
   ATP + Deoxyadenosine → ADP + DAMP + H+  (cytosol)

3. Deoxyguanosine kinase, EC 2.7.1.113, 2.7.1.145, 2.7.1.74
   ATP + Deoxyguanosine → ADP + DGMP + H+  (cytosol)

Subsystem: Purine metabolism